MapMan bin: RNA biosynthesis > transcriptional regulation > transcription factor (ELF3)
Species: Panicum hallii
Database: MapMan bin assignment (PLAZA 5.0)
Identifier: 15.5.27
Parent bin: RNA biosynthesis > transcriptional regulation

Genes assigned to this bin (2):
- Pahal.3G153600
- Pahal.5G274800
